Fatty acid degradation - Pseudomonas hamedanensis
KEGG pathway phv00071
Organism: Pseudomonas hamedanensis (Prokaryotes > Bacteria > other Gammaproteobacteria > Pseudomonas)
Genes are placed on KEGG's reference pathway by orthology. The organism may not use every step.
Only part of this genome's gene assignments is listed here.
Class: Metabolism > Lipid metabolism

beta-Oxidation (module M00087, complete in this genome)
(1) Palmitoyl-CoA => trans-Hexadec-2-enoyl-CoA. Palmitoyl-CoA + FAD <=> trans-Hexadec-2-enoyl-CoA + FADH2 (R01279, EC 1.3.8.7, 1.3.8.8). Catalysed by acyl-CoA dehydrogenase: HU739_001250, HU739_008520; long-chain-acyl-CoA dehydrogenase: HU739_024150.
(2) trans-Hexadec-2-enoyl-CoA <=> (S)-3-Hydroxyhexadecanoyl-CoA. (S)-3-Hydroxyhexadecanoyl-CoA <=> trans-Hexadec-2-enoyl-CoA + H2O (R04738, EC 4.2.1.17). Catalysed by enoyl-CoA hydratase: HU739_004550; 3-hydroxyacyl-CoA dehydrogenase / enoyl-CoA hydratase / 3-hydroxybutyryl-CoA epimerase: HU739_008890; 3-hydroxyacyl-CoA dehydrogenase / enoyl-CoA hydratase / 3-hydroxybutyryl-CoA epimerase / enoyl-CoA isomerase: fadB (HU739_000220).
(3) (S)-3-Hydroxyhexadecanoyl-CoA <=> 3-Oxopalmitoyl-CoA. (S)-3-Hydroxyhexadecanoyl-CoA + NAD+ <=> 3-Oxopalmitoyl-CoA + NADH + H+ (R04737, EC 1.1.1.35). Catalysed by 3-hydroxyacyl-CoA dehydrogenase / enoyl-CoA hydratase / 3-hydroxybutyryl-CoA epimerase: HU739_008890; 3-hydroxyacyl-CoA dehydrogenase / enoyl-CoA hydratase / 3-hydroxybutyryl-CoA epimerase / enoyl-CoA isomerase: fadB.
(4) 3-Oxopalmitoyl-CoA <=> Tetradecanoyl-CoA + Acetyl-CoA. Tetradecanoyl-CoA + Acetyl-CoA <=> CoA + 3-Oxopalmitoyl-CoA (R03991, EC 2.3.1.16). Catalysed by acetyl-CoA acyltransferase: fadA (HU739_000225), HU739_021080.
(5) Tetradecanoyl-CoA => trans-Tetradec-2-enoyl-CoA. Tetradecanoyl-CoA + FAD <=> trans-Tetradec-2-enoyl-CoA + FADH2 (R03990, EC 1.3.8.7, 1.3.8.8). Catalysed by acyl-CoA dehydrogenase: HU739_001250, HU739_008520; long-chain-acyl-CoA dehydrogenase: HU739_024150.
(6) trans-Tetradec-2-enoyl-CoA <=> (S)-3-Hydroxytetradecanoyl-CoA. (S)-3-Hydroxytetradecanoyl-CoA <=> trans-Tetradec-2-enoyl-CoA + H2O (R04740, EC 4.2.1.17). Catalysed by enoyl-CoA hydratase: HU739_004550; 3-hydroxyacyl-CoA dehydrogenase / enoyl-CoA hydratase / 3-hydroxybutyryl-CoA epimerase: HU739_008890; 3-hydroxyacyl-CoA dehydrogenase / enoyl-CoA hydratase / 3-hydroxybutyryl-CoA epimerase / enoyl-CoA isomerase: fadB.
(7) (S)-3-Hydroxytetradecanoyl-CoA <=> 3-Oxotetradecanoyl-CoA. (S)-3-Hydroxytetradecanoyl-CoA + NAD+ <=> 3-Oxotetradecanoyl-CoA + NADH (R04739, EC 1.1.1.35). Catalysed by 3-hydroxyacyl-CoA dehydrogenase / enoyl-CoA hydratase / 3-hydroxybutyryl-CoA epimerase: HU739_008890; 3-hydroxyacyl-CoA dehydrogenase / enoyl-CoA hydratase / 3-hydroxybutyryl-CoA epimerase / enoyl-CoA isomerase: fadB.
(8) 3-Oxotetradecanoyl-CoA <=> Lauroyl-CoA + Acetyl-CoA. Lauroyl-CoA + Acetyl-CoA <=> CoA + 3-Oxotetradecanoyl-CoA (R03858, EC 2.3.1.16). Catalysed by acetyl-CoA acyltransferase: fadA, HU739_021080.
(9) Lauroyl-CoA => 2-trans-Dodecenoyl-CoA. Lauroyl-CoA + FAD <=> 2-trans-Dodecenoyl-CoA + FADH2 (R03857, EC 1.3.8.7, 1.3.8.8). Catalysed by acyl-CoA dehydrogenase: HU739_001250, HU739_008520; long-chain-acyl-CoA dehydrogenase: HU739_024150.
(10) 2-trans-Dodecenoyl-CoA <=> (S)-3-Hydroxydodecanoyl-CoA. (S)-3-Hydroxydodecanoyl-CoA <=> 2-trans-Dodecenoyl-CoA + H2O (R04170, EC 4.2.1.17). Catalysed by enoyl-CoA hydratase: HU739_004550; 3-hydroxyacyl-CoA dehydrogenase / enoyl-CoA hydratase / 3-hydroxybutyryl-CoA epimerase: HU739_008890; 3-hydroxyacyl-CoA dehydrogenase / enoyl-CoA hydratase / 3-hydroxybutyryl-CoA epimerase / enoyl-CoA isomerase: fadB.
(11) (S)-3-Hydroxydodecanoyl-CoA <=> 3-Oxododecanoyl-CoA. (S)-3-Hydroxydodecanoyl-CoA + NAD+ <=> 3-Oxododecanoyl-CoA + NADH + H+ (R04741, EC 1.1.1.35). Catalysed by 3-hydroxyacyl-CoA dehydrogenase / enoyl-CoA hydratase / 3-hydroxybutyryl-CoA epimerase: HU739_008890; 3-hydroxyacyl-CoA dehydrogenase / enoyl-CoA hydratase / 3-hydroxybutyryl-CoA epimerase / enoyl-CoA isomerase: fadB.
(12) 3-Oxododecanoyl-CoA <=> Decanoyl-CoA + Acetyl-CoA. Decanoyl-CoA + Acetyl-CoA <=> CoA + 3-Oxododecanoyl-CoA (R04742, EC 2.3.1.16). Catalysed by acetyl-CoA acyltransferase: fadA, HU739_021080.
(13) Decanoyl-CoA => trans-Dec-2-enoyl-CoA. Decanoyl-CoA + FAD <=> trans-Dec-2-enoyl-CoA + FADH2 (R04754, EC 1.3.8.7, 1.3.8.8). Catalysed by acyl-CoA dehydrogenase: HU739_001250, HU739_008520; long-chain-acyl-CoA dehydrogenase: HU739_024150.
(14) trans-Dec-2-enoyl-CoA <=> (S)-Hydroxydecanoyl-CoA. (S)-Hydroxydecanoyl-CoA <=> trans-Dec-2-enoyl-CoA + H2O (R04744, EC 4.2.1.17). Catalysed by enoyl-CoA hydratase: HU739_004550; 3-hydroxyacyl-CoA dehydrogenase / enoyl-CoA hydratase / 3-hydroxybutyryl-CoA epimerase: HU739_008890; 3-hydroxyacyl-CoA dehydrogenase / enoyl-CoA hydratase / 3-hydroxybutyryl-CoA epimerase / enoyl-CoA isomerase: fadB.
(15) (S)-Hydroxydecanoyl-CoA <=> 3-Oxodecanoyl-CoA. Reaction R04743.
(16) 3-Oxodecanoyl-CoA <=> Octanoyl-CoA + Acetyl-CoA. Octanoyl-CoA + Acetyl-CoA <=> CoA + 3-Oxodecanoyl-CoA (R03778, EC 2.3.1.16). Catalysed by acetyl-CoA acyltransferase: fadA, HU739_021080.
(17) Octanoyl-CoA => trans-Oct-2-enoyl-CoA. Octanoyl-CoA + FAD <=> trans-Oct-2-enoyl-CoA + FADH2 (R03777, EC 1.3.8.7, 1.3.8.8). Catalysed by acyl-CoA dehydrogenase: HU739_001250, HU739_008520; long-chain-acyl-CoA dehydrogenase: HU739_024150.
(18) trans-Oct-2-enoyl-CoA <=> (S)-3-Hydroxyoctanoyl-CoA. (S)-3-Hydroxyoctanoyl-CoA <=> trans-Oct-2-enoyl-CoA + H2O (R04746, EC 4.2.1.17). Catalysed by enoyl-CoA hydratase: HU739_004550; 3-hydroxyacyl-CoA dehydrogenase / enoyl-CoA hydratase / 3-hydroxybutyryl-CoA epimerase: HU739_008890; 3-hydroxyacyl-CoA dehydrogenase / enoyl-CoA hydratase / 3-hydroxybutyryl-CoA epimerase / enoyl-CoA isomerase: fadB.
(19) (S)-3-Hydroxyoctanoyl-CoA <=> 3-Oxooctanoyl-CoA. (S)-3-Hydroxyoctanoyl-CoA + NAD+ <=> 3-Oxooctanoyl-CoA + NADH + H+ (R04745, EC 1.1.1.35). Catalysed by 3-hydroxyacyl-CoA dehydrogenase / enoyl-CoA hydratase / 3-hydroxybutyryl-CoA epimerase: HU739_008890; 3-hydroxyacyl-CoA dehydrogenase / enoyl-CoA hydratase / 3-hydroxybutyryl-CoA epimerase / enoyl-CoA isomerase: fadB.
(20) 3-Oxooctanoyl-CoA <=> Hexanoyl-CoA + Acetyl-CoA. Hexanoyl-CoA + Acetyl-CoA <=> CoA + 3-Oxooctanoyl-CoA (R04747, EC 2.3.1.16). Catalysed by acetyl-CoA acyltransferase: fadA, HU739_021080.
(21) Hexanoyl-CoA => trans-Hex-2-enoyl-CoA. Hexanoyl-CoA + FAD <=> trans-Hex-2-enoyl-CoA + FADH2 (R04751, EC 1.3.8.1, 1.3.8.7, 1.3.8.8). Catalysed by butyryl-CoA dehydrogenase: HU739_004555; acyl-CoA dehydrogenase: HU739_001250, HU739_008520; long-chain-acyl-CoA dehydrogenase: HU739_024150.
(22) trans-Hex-2-enoyl-CoA <=> (S)-Hydroxyhexanoyl-CoA. (S)-Hydroxyhexanoyl-CoA <=> trans-Hex-2-enoyl-CoA + H2O (R04749, EC 4.2.1.17). Catalysed by enoyl-CoA hydratase: HU739_004550; 3-hydroxyacyl-CoA dehydrogenase / enoyl-CoA hydratase / 3-hydroxybutyryl-CoA epimerase: HU739_008890; 3-hydroxyacyl-CoA dehydrogenase / enoyl-CoA hydratase / 3-hydroxybutyryl-CoA epimerase / enoyl-CoA isomerase: fadB.
(23) (S)-Hydroxyhexanoyl-CoA <=> 3-Oxohexanoyl-CoA. (S)-Hydroxyhexanoyl-CoA + NAD+ <=> 3-Oxohexanoyl-CoA + NADH + H+ (R04748, EC 1.1.1.35). Catalysed by 3-hydroxyacyl-CoA dehydrogenase / enoyl-CoA hydratase / 3-hydroxybutyryl-CoA epimerase: HU739_008890; 3-hydroxyacyl-CoA dehydrogenase / enoyl-CoA hydratase / 3-hydroxybutyryl-CoA epimerase / enoyl-CoA isomerase: fadB.
(24) 3-Oxohexanoyl-CoA <=> Butanoyl-CoA + Acetyl-CoA. Acetyl-CoA + Butanoyl-CoA <=> CoA + 3-Oxohexanoyl-CoA (R01177, EC 2.3.1.16, 2.3.1.9). Catalysed by acetyl-CoA C-acetyltransferase: HU739_004560, HU739_007175, HU739_008895, HU739_014255; acetyl-CoA acyltransferase: fadA, HU739_021080.
(25) Butanoyl-CoA => Crotonoyl-CoA. Butanoyl-CoA + FAD <=> FADH2 + Crotonoyl-CoA (R01175, EC 1.3.8.1, 1.3.8.7). Catalysed by butyryl-CoA dehydrogenase: HU739_004555; acyl-CoA dehydrogenase: HU739_001250, HU739_008520.
(26) Crotonoyl-CoA <=> (S)-3-Hydroxybutanoyl-CoA. (S)-3-Hydroxybutanoyl-CoA <=> Crotonoyl-CoA + H2O (R03026, EC 4.2.1.17). Catalysed by enoyl-CoA hydratase: HU739_004550; 3-hydroxyacyl-CoA dehydrogenase / enoyl-CoA hydratase / 3-hydroxybutyryl-CoA epimerase: HU739_008890; 3-hydroxyacyl-CoA dehydrogenase / enoyl-CoA hydratase / 3-hydroxybutyryl-CoA epimerase / enoyl-CoA isomerase: fadB.
(27) (S)-3-Hydroxybutanoyl-CoA <=> Acetoacetyl-CoA. (S)-3-Hydroxybutanoyl-CoA + NAD+ <=> Acetoacetyl-CoA + NADH + H+ (R01975, EC 1.1.1.35). Catalysed by 3-hydroxyacyl-CoA dehydrogenase / enoyl-CoA hydratase / 3-hydroxybutyryl-CoA epimerase: HU739_008890; 3-hydroxyacyl-CoA dehydrogenase / enoyl-CoA hydratase / 3-hydroxybutyryl-CoA epimerase / enoyl-CoA isomerase: fadB.
(28) Acetoacetyl-CoA <=> Acetyl-CoA. 2 Acetyl-CoA <=> CoA + Acetoacetyl-CoA (R00238, EC 2.3.1.16, 2.3.1.9). Catalysed by acetyl-CoA C-acetyltransferase: HU739_004560, HU739_007175, HU739_008895, HU739_014255; acetyl-CoA acyltransferase: fadA, HU739_021080.

Further reactions
  Hexadecanoic acid <=> Palmitoyl-CoA. ATP + Hexadecanoic acid + CoA <=> AMP + Palmitoyl-CoA + Diphosphate (R01280, EC 6.2.1.3). Catalysed by long-chain-fatty-acid---CoA ligase: HU739_021660, fadD1 (HU739_022435), fadD2 (HU739_022440).
  (S)-3-Hydroxybutanoyl-CoA <=> (R)-3-Hydroxybutanoyl-CoA (R03276, EC 5.1.2.3). Catalysed by 3-hydroxyacyl-CoA dehydrogenase / enoyl-CoA hydratase / 3-hydroxybutyryl-CoA epimerase: HU739_008890; 3-hydroxyacyl-CoA dehydrogenase / enoyl-CoA hydratase / 3-hydroxybutyryl-CoA epimerase / enoyl-CoA isomerase: fadB.
  Glutaryl-CoA => Crotonoyl-CoA. Glutaryl-CoA + FAD <=> FADH2 + Crotonoyl-CoA + CO2 (R02487, EC 1.3.8.6). Catalysed by glutaryl-CoA dehydrogenase: HU739_017010.
  cis,cis-3,6-Dodecadienoyl-CoA <=> trans,cis-Lauro-2,6-dienoyl-CoA (R04756, EC 5.3.3.8). Catalysed by 3-hydroxyacyl-CoA dehydrogenase / enoyl-CoA hydratase / 3-hydroxybutyryl-CoA epimerase / enoyl-CoA isomerase: fadB.
  Primary alcohol <=> Aldehyde. Primary alcohol + NAD+ <=> Aldehyde + NADH + H+ (R00623, EC 1.1.1.1). Catalysed by S-(hydroxymethyl)glutathione dehydrogenase / alcohol dehydrogenase: HU739_011890; alcohol dehydrogenase: yiaY (HU739_011005).
  Oxidized rubredoxin => Reduced rubredoxin. 2 Reduced rubredoxin + NAD+ + H+ <=> 2 Oxidized rubredoxin + NADH (R02000, EC 1.18.1.1). Catalysed by rubredoxin---NAD+ reductase: HU739_018255.

Modules complete in this genome
  beta-Oxidation, acyl-CoA synthesis (M00086)
  beta-Oxidation (M00087)
